Menaquinone biosynthesis in Bacillus aerolatus

Class: Quinol/quinone metabolism. Proteins placed by automatic annotation (unreviewed entries).

Sub-pathway: menaquinol from 1,4-dihydroxy-2-naphthoate
Step 1 of 2: 1,4-dihydroxy-2-naphthoate polyprenyltransferase (EC 2.5.1.74). Genes: menA (F9802_18775, A0A6I1FAW4)
  an all-trans-polyprenyl diphosphate + 1,4-dihydroxy-2-naphthoate + H(+) = a 2-demethylmenaquinol + CO2 + diphosphate [RHEA:26478]
Step 2 of 2: demethylmenaquinone methyltransferase (EC 2.1.1.163). Genes: menG (F9802_01815, A0A6I1FNP3)
  a 2-demethylmenaquinol + S-adenosyl-L-methionine = a menaquinol + S-adenosyl-L-homocysteine + H(+) [RHEA:42640]

Not placed at a step:
Member: o-succinylbenzoate synthase (EC 4.2.1.113). Genes: menC (F9802_13500, A0A6I1FDB2), menC (F9802_10985, A0A6I1FJK7)
  (1R,6R)-6-hydroxy-2-succinyl-cyclohexa-2,4-diene-1-carboxylate = 2-succinylbenzoate + H2O [RHEA:10196]
Member: o-succinylbenzoate--CoA ligase (EC 6.2.1.26). Genes: menE (F9802_12215, A0A6I1FIT6)
  2-succinylbenzoate + ATP + CoA = 2-succinylbenzoyl-CoA + AMP + diphosphate [RHEA:17009]
Member: 2-succinyl-5-enolpyruvyl-6-hydroxy-3-cyclohexene-1-carboxylic-acid synthase (EC 2.2.1.9). Genes: menD (F9802_12200, A0A6I1FDK9)
  isochorismate + 2-oxoglutarate + H(+) = 5-enolpyruvoyl-6-hydroxy-2-succinyl-cyclohex-3-ene-1-carboxylate + CO2 [RHEA:25593]
Member: 2-succinyl-6-hydroxy-2,4-cyclohexadiene-1-carboxylate synthase (EC 4.2.99.20). Genes: menH (F9802_12205, A0A6I1FE45)
  5-enolpyruvoyl-6-hydroxy-2-succinyl-cyclohex-3-ene-1-carboxylate = (1R,6R)-6-hydroxy-2-succinyl-cyclohexa-2,4-diene-1-carboxylate + pyruvate [RHEA:25597]
Member: 1,4-dihydroxy-2-naphthoyl-CoA synthase (EC 4.1.3.36). Genes: menB (F9802_12210, A0A6I1FHX6)
  2-succinylbenzoyl-CoA + H(+) = 1,4-dihydroxy-2-naphthoyl-CoA + H2O [RHEA:26562]
